One subsystem of EMBL GEMs Frankia inefficax EuI1c, a genome-scale metabolic model of Frankia inefficax EuI1c: 7 reactions and 8 genes.
The model file names no subsystems; reactions are grouped by the subsystem or pathway that their identifiers have in BiGG, VMH, KEGG or MetaCyc, so a group may be only a fragment of its pathway.

1. Allantoinase, EC 3.5.2.5
   Allantoin + H2O => Allantoate + H+  (cytosol)
   Genes: WP_013424025.1 or WP_013424687.1 or WP_013426989.1

2. Cyanate aminohydrolase, EC 4.2.1.104
   Cyanate + 3 H+ + Bicarbonate => 2 CO2 + Ammonium  (cytosol)
   Genes: WP_013425614.1

3. Carboxylic acid dissociation
   CO2 + H2O <=> Carbonic acid  (cytosol)
   Genes: WP_041260266.1

4. Nitric oxide dioxygenase, EC 1.14.12.17
   Nicotinamide adenine dinucleotide - reduced + 2 Nitric oxide + 2 O2 => H+ + Nicotinamide adenine dinucleotide + 2 Nitrate  (cytosol)
   Genes: WP_013423332.1 or WP_013426058.1

5. Ferredoxin-nitrate reductase, EC 1.7.7.2
   2 H+ + Nitrate + 2 Reduced ferredoxin => H2O + Nitrite + 2 Oxidized ferredoxin  (cytosol)
   Genes: WP_013425623.1

6. Nitric oxide dioxygenase, EC 1.14.12.17
   Nicotinamide adenine dinucleotide phosphate - reduced + 2 Nitric oxide + 2 O2 => H+ + Nicotinamide adenine dinucleotide phosphate + 2 Nitrate  (cytosol)
   Genes: WP_013423332.1 or WP_013426058.1

7. Ureidoglycolate hydrolase, EC 3.5.3.19
   2 H+ + H2O + (-)-Ureidoglycolate => CO2 + Glyoxylate + 2 Ammonium  (cytosol)

Subsystem: Nitrogen metabolism